Organism: Dicaeum eximium. Proteins placed by automatic annotation (unreviewed entries).

Sub-pathway: kynurenate from L-kynurenine
Step 1 of 2: kynurenine--oxoglutarate transaminase (EC 2.6.1.7); cysteine-S-conjugate beta-lyase (EC 4.4.1.13); kynurenine--glyoxylate transaminase (EC 2.6.1.63). Genes: Kyat3 (DICEXI_R11324, A0A7K9K445)
  L-kynurenine + 2-oxoglutarate = kynurenate + L-glutamate + H2O [RHEA:65560]
  an S-substituted L-cysteine + H2O = a thiol + pyruvate + NH4(+) [RHEA:18121]
  L-kynurenine + glyoxylate = kynurenate + glycine + H2O [RHEA:65896]
  3-hydroxy-L-kynurenine + glyoxylate = xanthurenate + glycine + H2O [RHEA:65900]

Pathway: L-kynurenine degradation (amino-acid degradation) in Dicaeum eximium.
